One subsystem of EMBL GEMs Microbacterium ginsengisoli DSM 18659, a genome-scale metabolic model of Microbacterium ginsengisoli DSM 18659: 19 reactions and 14 genes.
The model file names no subsystems; reactions are grouped by the subsystem or pathway that their identifiers have in BiGG, VMH, KEGG or MetaCyc, so a group may be only a fragment of its pathway.

reaction | equation | compartment | EC | gene rule | PMID
Homoserine O trans acetylase | Acetyl-CoA + L-Homoserine <=> CoA + O Acetyl L homoserine | cytosol | 2.3.1.31 | metX [WP_045248309_1] or RR49_RS13565 [WP_045248634_1] | -
O acetylhomoserine  thiol  lyase | Hydrogen sulfide + O Acetyl L homoserine => Acetate + H+ + L-Homocysteine | cytosol | 2.5.1.49 | RR49_RS13565 [WP_045248634_1] | -
Adenosylhomocysteinase | S-Adenosyl-L-homocysteine + H2O <=> Adenosine + L-Homocysteine | cytosol | 3.3.1.1 | - | -
Cystathionine beta synthase | L-Homocysteine + L-Serine => L-Cystathionine + H2O | cytosol | 4.2.1.22 | WP_045247154.1 | -
Cystathionine b-lyase | L-Cystathionine + H2O => L-Homocysteine + Ammonium + Pyruvate | cytosol | 4.4.1.8 | WP_045245989.1 or RR49_RS11980 [WP_045248311_1] | -
Homocysteine S-methyltransferase | S-Adenosyl-L-methionine + L-Homocysteine => S-Adenosyl-L-homocysteine + H+ + L-Methionine | cytosol | 2.1.1.10 | RR49_RS07625 [WP_045247479_1] | -
S-adenosylhomocysteine nucleosidase | S-Adenosyl-L-homocysteine + H2O => Adenine + S-Ribosyl-L-homocysteine | cytosol | 3.2.2.9 | RR49_RS08840 [WP_045247723_1] | -
S-ribosylhomocysteine cleavage enzyme | S-Ribosyl-L-homocysteine => 4,5-dihydroxy-2,3-pentanedione + L-Homocysteine | cytosol | 4.4.1.21 | RR49_RS11200 [WP_045248157_1] | -
4,5-dihydroxy-2,3-pentanedione cyclization (spontaneous) | 4,5-dihydroxy-2,3-pentanedione => H2O + 4-hydroxy-5-methyl-3(2H)-furanone | cytosol | - | none (spontaneous) | -
METS | 5-Methyltetrahydrofolate + L-Homocysteine => L-Methionine + 5,6,7,8-Tetrahydrofolate | cytosol | 2.1.1.13 | - | -
Methionine adenosyltransferase | ATP + H2O + L-Methionine => S-Adenosyl-L-methionine + Phosphate + Diphosphate | cytosol | 2.5.1.6 | metK [WP_045248099_1] | -
Cytosine 5 methyltransferase | S-Adenosyl-L-methionine + Cytosine <=> S-Adenosyl-L-homocysteine + H+ + 5-Methylcytosine | cytosol | 2.1.1.37 | WP_045247698.1 | -
Methionine oxidation (spontaneous) | Hydrogen peroxide + L-Methionine => H2O + L-Methionine Sulfoxide | cytosol | - | none (spontaneous) | -
L-methionine-S-oxide reductase | L-Methionine Sulfoxide + Reduced thioredoxin => H2O + L-Methionine + Oxidized thioredoxin | cytosol | 1.8.4.14 | msrA [WP_045248551_1] or (trxA [WP_045247897_1] and msrA [WP_045248551_1]) or (RR49_RS12455 [WP_045248413_1] and msrA [WP_045248551_1]) | -
Methionine oxidation 2 (spontaneous) | Hydrogen peroxide + L-Methionine => H2O + L-methionine-R-sulfoxide | cytosol | - | none (spontaneous) | -
L-methionine-R-sulfoxide reductase | L-methionine-R-sulfoxide + Reduced thioredoxin => H2O + L-Methionine + Oxidized thioredoxin | cytosol | 1.8.4.14 | msrB [WP_045246743_1] or msrA [WP_045248551_1] or (msrB [WP_045246743_1] and trxA [WP_045247897_1]) or (msrB [WP_045246743_1] and RR49_RS12455 [WP_045248413_1]) | -
Homoserine O-succinyltransferase | L-Homoserine + Succinyl-CoA => CoA + O-Succinyl-L-homoserine | cytosol | 2.3.1.46 | - | -
O-succinylhomoserine lyase (L-cysteine) | L-Cysteine + O-Succinyl-L-homoserine => L-Cystathionine + H+ + Succinate | cytosol | 2.5.1.48 | RR49_RS13565 [WP_045248634_1] | -
O-succinylhomoserine lyase (H2S) | Hydrogen sulfide + O-Succinyl-L-homoserine => H+ + L-Homocysteine + Succinate | cytosol | 2.5.1.48 | RR49_RS13565 [WP_045248634_1] | -

Genes: RR49_RS08840, RR49_RS13565, WP_045245989.1, RR49_RS11980, WP_045247154.1, WP_045247698.1, RR49_RS07625, metX, metK, msrA, trxA, RR49_RS12455, msrB, RR49_RS11200

Subsystem: Methionine Metabolism